EMBL GEMs Enterovibrio nigricans DSM 22720: Carbohydrates and related molecules
Organism: Enterovibrio nigricans DSM 22720
4 reactions and 2 genes.
The model file names no subsystems; reactions are grouped by the subsystem or pathway that their identifiers have in BiGG, VMH, KEGG or MetaCyc, so a group may be only a fragment of its pathway.

reaction | equation | compartment | EC | gene rule | PMID
GLXCBL: Glyoxalate carboligase | 2 Glyoxylate + H+ -> CO2 + 2 Hydroxy 3 oxopropanoate | cytosol | 4.1.1.47 | - | -
HOXPRx: 2 hydroxy 3 oxopropionate reductase  NAD | (R)-Glycerate + NAD+ <-> H+ + NADH + 2 Hydroxy 3 oxopropanoate | cytosol | 1.1.1, 1.1.1.60 | WP_078754737.1 | -
INSCR: Inositol catabolic reactions  lumped | ATP + 2-Inosose -> ADP + Dihydroxyacetone phosphate + 2 H+ + Malonate semialdehyde | cytosol | - | - | -
MCA: Methyl cis aconitase | 2-Methylcitrate <-> Methylisocitrate | cytosol | - | WP_078752064.1 | -

Genes: WP_078754737.1, WP_078752064.1